Polypeptide chain elongation in Mycoplasma testudineum

Class: Protein biosynthesis. Proteins placed by automatic annotation (unreviewed entries).

Other members. Genes: efp (EI74_0641, A0A4R6IDQ9)
